Methionine biosynthesis in Longicatena caecimuris 3BBH23

Genome GCF_018406465.1 (Erysipelotrichia); 7 of 10 orthologous groups present.

- ThrA, Homoserine dehydrogenase (COG0460; EC 1.1.1.3): KJS44_RS12525 (WP_008690782.1, 392 aa)
- MetA, Homoserine O-succinyltransferase (COG1897; EC 2.3.1.46): KJS44_RS08300 (WP_008687993.1, 306 aa)
- MetC, Cystathionine gamma-synthase (COG0626; EC 2.5.1.48): KJS44_RS12965 (WP_008690675.1, 389 aa)
- MET17, O-acetylhomoserine sulfhydrylase (COG2873; EC 2.5.1.49): KJS44_RS08305 (WP_276512703.1, 426 aa)
- MetH1, Methionine synthase I (cobalamin-dependent), methyltransferase domain (COG0646; EC 2.1.1.13): KJS44_RS11620 (WP_244976545.1, 518 aa), KJS44_RS11625 (WP_120136685.1, 781 aa), KJS44_RS14590 (WP_244976546.1, 64 aa)
- MetH2, Methionine synthase I, cobalamin-binding domain (COG1410; EC 2.1.1.13): KJS44_RS11625 (WP_120136685.1, 781 aa), KJS44_RS11630 (WP_008687040.1, 219 aa)
- MetK, S-adenosylmethionine synthetase (COG0192; EC 2.5.1.6): KJS44_RS00295 (WP_008690929.1, 364 aa), KJS44_RS14420 (WP_008690254.1, 392 aa)
Not found in this genome: MET2 (COG2021), MetE (COG0620), MetK2 (COG1812)
